One subsystem of EMBL GEMs Novosphingobium naphthalenivorans NBRC 102051, a genome-scale metabolic model of Novosphingobium naphthalenivorans NBRC 102051: 4 reactions and 3 genes.
The model file names no subsystems; reactions are grouped by the subsystem or pathway that their identifiers have in BiGG, VMH, KEGG or MetaCyc, so a group may be only a fragment of its pathway.

- 2-Oxoglutarate + CoA + H+ + Oxidized ferredoxin → CO2 + Succinyl-CoA + Reduced ferredoxin in the cytosol. 2-oxoglutarate synthase (rev) (EC 1.2.7.3), no gene assigned.
- ATP + Bicarbonate + Pyruvate → ADP + H+ + Oxaloacetate + Phosphate in the cytosol. Pyruvate carboxylase (EC 6.4.1.1), encoded by WP_067732540.1.
- NAD+ + Dihydrolipoamide → H+ + NADH + Lipoamide in the cytosol. Pyruvate dehydrogenase (dihydrolipoamide dehydrogenase) reversible (EC 1.8.1.4), encoded by WP_067732327.1.
- 2-Oxoglutarate + H+ + Lipoamide ⇌ CO2 + S Succinyldihydrolipoamide in the cytosol. Oxoglutarate dehydrogenase (lipoamide) (EC 1.2.4.2), encoded by WP_067732325.1.

Genes: WP_067732325.1, WP_067732540.1, WP_067732327.1

Subsystem: TCA cycle